One subsystem of EMBL GEMs Shewanella amazonensis SB2B, a genome-scale metabolic model of Shewanella amazonensis SB2B: 12 reactions and 27 genes.
The model file names no subsystems; reactions are grouped by the subsystem or pathway that their identifiers have in BiGG, VMH, KEGG or MetaCyc, so a group may be only a fragment of its pathway.

- Cys-Gly + H2O → L-Cysteine + Glycine in the cytosol. Alanyl aminopeptidase (cys-gly) (EC 3.4.13.18), encoded by WP_011758912.1 or WP_011759409.1 or WP_011759701.1 or WP_011760628.1 or WP_011761025.1 or WP_086015239.1.
- L-Cysteine + H2O → Hydrogen sulfide + Ammonium + Pyruvate in the cytosol. Cysteine Desulfhydrase (EC 4.4.1.8), encoded by WP_011759358.1 or WP_011760121.1.
- O-Acetyl-L-serine + Hydrogen sulfide → Acetate + L-Cysteine + H+ in the cytosol. Cysteine synthase (EC 2.5.1.65), encoded by WP_011759623.1 or WP_011759937.1.
- L-Cysteine → L-Alanine + Sulfur in the cytosol. Cysteine desulfurase, encoded by WP_011759409.1.
- ATP + GTP + H2O + Sulfate → Adenosine 5'-phosphosulfate + GDP + Phosphate + Diphosphate in the cytosol. Sulfate adenyltransferase (EC 2.7.7.4), encoded by WP_011758321.1 or (WP_011760998.1 and WP_011760999.1).
- Adenosine 5'-phosphosulfate + ATP → ADP + H+ + 3'-Phosphoadenylyl sulfate in the cytosol. Adenylyl-sulfate kinase (EC 2.7.1.25), encoded by WP_011760996.1.
- 3'-Phosphoadenylyl sulfate + Reduced thioredoxin → 2 H+ + Adenosine 3',5'-bisphosphate + Sulfite + Oxidized thioredoxin in the cytosol. Phosphoadenylyl-sulfate reductase (thioredoxin) (EC 1.8.4.8), encoded by WP_011760945.1 or WP_011761323.1 or (WP_011758856.1 and WP_011760945.1) or (WP_011760822.1 and WP_011760945.1) or (WP_011760945.1 and WP_011761323.1).
- H2O + Adenosine 3',5'-bisphosphate → AMP + Phosphate in the cytosol. 3',5'-bisphosphate nucleotidase (EC 3.1.3.7), encoded by WP_011760345.1.
- 5 H+ + 3 NADPH + Sulfite → 3 H2O + Hydrogen sulfide + 3 NADP+ in the cytosol. Sulfite reductase  NADPH2 (EC 1.8.1.2), encoded by WP_011759248.1 or (WP_011760946.1 and WP_011760947.1).
- Glutaredoxin (reduced) + 3'-Phosphoadenylyl sulfate → Glutaredoxin (oxidized) + 2 H+ + Adenosine 3',5'-bisphosphate + Sulfite in the cytosol. Phosphoadenylyl-sulfate reductase (glutaredoxin) (EC 1.8.4.8), encoded by WP_011760032.1 or WP_011760194.1 or WP_011760945.1 or (WP_011760032.1 and WP_011760945.1) or (WP_011760194.1 and WP_011760945.1) or (WP_011760945.1 and WP_041409858.1).
- Acetyl-CoA + L-Serine ⇌ O-Acetyl-L-serine + CoA in the cytosol. Serine O-acetyltransferase (EC 2.3.1.30), encoded by WP_011759407.1.
- O-Acetyl-L-serine + Thiosulfate → Acetate + S-Sulfo-L-cysteine in the cytosol. O-acetyl-L-serine sulfhydrylase (EC 2.5.1.47), encoded by WP_011760407.1.

Genes: WP_011760996.1, WP_011758912.1, WP_011759409.1, WP_011759701.1, WP_011760628.1, WP_011761025.1, WP_086015239.1, WP_011760345.1, WP_011759358.1, WP_011760121.1, WP_011759623.1, WP_011759937.1, WP_011760945.1, WP_011761323.1, WP_011758856.1, WP_011760822.1, WP_011760032.1, WP_011760194.1, WP_041409858.1, WP_011758321.1, WP_011760998.1, WP_011760999.1, WP_011759407.1, WP_011760407.1, WP_011759248.1, WP_011760946.1, WP_011760947.1

Subsystem: Cysteine Metabolism